A KEGG organism pathway
Organism: Rhodocaloribacter litoris (Prokaryotes > Bacteria > Rhodothermota > Rhodocaloribacter)
Genes are placed on KEGG's reference pathway by orthology. The organism may not use every step.
Only part of this genome's gene assignments is listed here.

Reactions
  Homogentisate => 4-Maleylacetoacetate. Homogentisate + Oxygen <=> 4-Maleylacetoacetate (R02519, EC 1.13.11.5). Catalysed by homogentisate 1,2-dioxygenase: GQ464_016125.
  4-Fumarylacetoacetate => Fumarate + Acetoacetate. Acetoacetate + Fumarate <=> 4-Fumarylacetoacetate + H2O (R01364, EC 3.7.1.2). Catalysed by fumarylacetoacetase: fahA (GQ464_012545).
  Acrylamide => Acrylic acid. Acrylic acid + Ammonia <=> Acrylamide + H2O (R05551, EC 3.5.1.4). Catalysed by amidase: GQ464_017160.
  3-Vinylcatechol => 2-Hydroxy-6-oxoocta-2,4,7-trienoate. 3-Vinylcatechol + Oxygen <=> 2-Hydroxy-6-oxoocta-2,4,7-trienoate (R05404, EC 1.13.11.2). Catalysed by catechol 2,3-dioxygenase: GQ464_016345.
  2-Phenylacetamide => Phenylacetic acid. 2-Phenylacetamide + H2O <=> Phenylacetic acid + Ammonia (R02540, EC 3.5.1.4). Catalysed by amidase: GQ464_017160.
  Phenylacetonitrile => Phenylacetic acid. Phenylacetonitrile + 2 H2O <=> Phenylacetic acid + Ammonia (R07855, EC 3.5.5.1). Catalysed by nitrilase: GQ464_016925.

The pathway described above: Styrene degradation - Rhodocaloribacter litoris
KEGG pathway rlo00643
Class: Metabolism > Xenobiotics biodegradation and metabolism
